MapMan bin: Lipid metabolism > lipid trafficking
Species: Tripterygium wilfordii
Database: MapMan bin assignment (PLAZA 5.0)
Identifier: 5.8
Parent bin: Lipid metabolism
Child terms with annotated genes: Lipid metabolism > lipid trafficking > endoplasmic reticulum-plasma membrane lipid transfer (9); Lipid metabolism > lipid trafficking > endoplasmic reticulum-plastid lipid transfer (29); Lipid metabolism > lipid trafficking > fatty acid export protein (FAX) (7); Lipid metabolism > lipid trafficking > peroxisomal fatty acid transporter (PXA1) (1); Lipid metabolism > lipid trafficking > fatty acid transporter (ABCA) (2)

Lipid metabolism > lipid trafficking > endoplasmic reticulum-plasma membrane lipid transfer (9):
TWI79G0627, TWI53G1163, TWI15G0417, TWI63G1561, TWI77G0529, TWI74G0783, TWI31G0242, TWI56G0143, TWI53G0647

Lipid metabolism > lipid trafficking > endoplasmic reticulum-plastid lipid transfer (29):
TWI09G1234 TWI12G0751 TWI12G1118 TWI18G0542 TWI18G0625 TWI31G0097 TWI31G1333 TWI31G1494 TWI34G0554 TWI34G1086 TWI36G0497 TWI38G0093 TWI38G0475 TWI38G0996 TWI53G0402 TWI59G0776 TWI59G1209 TWI60G1035 TWI73G0971 TWI73G1252 TWI74G0591 TWI75G0403 TWI75G0896 TWI75G0944 TWI77G0655
TWI79G0497 TWI79G0991 TWI79G1364 TWI81G0074

Lipid metabolism > lipid trafficking > fatty acid export protein (FAX) (7):
- TWI77G0812
- TWI39G0566
- TWI77G0736
- TWI74G0419
- TWI38G0633
- TWI53G0108
- TWI53G0253

Lipid metabolism > lipid trafficking > peroxisomal fatty acid transporter (PXA1) (1):
- TWI74G1477

Lipid metabolism > lipid trafficking > fatty acid transporter (ABCA) (2):
TWI60G1613 TWI81G0417
